Assembly of pre-replication complex

Organism: Chara braunii
Source: Plant Reactome R-CBA-9640882

Inferred computationally, by protein orthology, from the curated rice pathway; names of forms and residue numbers follow that pathway's proteins.

Part of: G1/S transition

Steps:

Reaction 1: Binding of ORC at replication origin
Equation: ATP + ORC1-6 + origin of replication -> Origin of replication:ORC1-6
Takes place in: nucleoplasm
Where:
  ORC1-6 = complex of Ghost homologue of ORC1, CBR_g6665, Ghost homologue of ORC3, CBR_g38777, Ghost homologue of ORC5, Ghost homologue of ORC6
  Origin of replication:ORC1-6 = complex of ORC1-6, origin of replication

Participating genes (2): CBR_g38777, CBR_g6665